Suberin biosynthesis

Organism: Papaver somniferum
Source: Plant Reactome R-PSO-1119418; GO: suberin biosynthetic process (GO:0010345)

Inferred computationally, by protein orthology, from the curated rice pathway; names of forms and residue numbers follow that pathway's proteins.

Parent pathway: Secondary metabolism

Steps, following the curated links (steps without a link are placed after those that make their inputs):

Step 1. Phenylalanine ammonia-lyase
Inputs: L-Phe
Outputs: NH3 + trans-cinnamate
Takes place in: cytosol
Catalysed by: Homologues of phenylalanine ammonia-lyase (LOC_OS04G43760.1), phenylalanine ammonia-lyase activity (EC 4.3.1.24)
Where:
  L-Phe = L-phenylalanine zwitterion
  trans-cinnamate = trans-cinnamic acid
  Homologues of phenylalanine ammonia-lyase (LOC_OS04G43760.1) = any of LOC113310719, LOC113310130, LOC113298633
Follows, from another pathway: aromatic amino acid transferase (in Phenylalanine biosynthesis I)
Followed by: step 2

Step 2. Trans-cinnamate 4-monooxygenase
Inputs: trans-cinnamate + O2 + NADPH + H+
Outputs: H2O + NADP+ + 4-coumarate
Takes place in: cytosol
Catalysed by: Homologues of cytochrome P450 (LOC_OS05G25640.1), trans-cinnamate 4-monooxygenase activity (EC 1.14.14.91)
Where:
  4-coumarate = trans-4-coumaric acid
  Homologues of cytochrome P450 (LOC_OS05G25640.1) = any of LOC113310740, LOC113322609

Step 3. ferulate+coenzyme A+ATP->feruloyl-CoA+AMP+diphosphate
Inputs: ATP + CoA-SH + ferulate
Outputs: AMP + PPi + feruloyl-CoA
Takes place in: cytosol
Catalysed by: LOC113320805, CoA-ligase activity
Where:
  CoA-SH = coenzyme A(4-)
  ferulate = trans-ferulic acid
  feruloyl-CoA = trans-feruloyl-CoA

Step 4. caffeate+coenzyme A+ATP->caffeoyl-CoA+AMP+diphosphate
Inputs: ATP + CoA-SH + caffeate
Outputs: AMP + PPi + caffeoyl-CoA
Takes place in: cytosol
Catalysed by: LOC113320805, CoA-ligase activity
Where:
  caffeate = cis-caffeic acid

Members (6): LOC113298633, LOC113310130, LOC113310719, LOC113310740, LOC113320805, LOC113322609